Organism: Burkholderia pseudomallei 1026b. Proteins placed by automatic annotation (unreviewed entries).

Sub-pathway: chorismate from D-erythrose 4-phosphate and phosphoenolpyruvate
Step 1 of 7: 3-deoxy-7-phosphoheptulonate synthase (EC 2.5.1.54). Genes: aroG (BP1026B_I0472, A0A0H3HF58), BP1026B_II1378 (A0A0H3HTK2)
  D-erythrose 4-phosphate + phosphoenolpyruvate + H2O = 7-phospho-2-dehydro-3-deoxy-D-arabino-heptonate + phosphate [RHEA:14717]
Step 2 of 7: 3-dehydroquinate synthase (EC 4.2.3.4). Genes: aroB (BP1026B_I3397, A0A0H3HPN2)
  7-phospho-2-dehydro-3-deoxy-D-arabino-heptonate = 3-dehydroquinate + phosphate [RHEA:21968]
Step 3 of 7: 3-dehydroquinate dehydratase (EC 4.2.1.10). Genes: aroQ1 (BP1026B_I0325, A0A0H3HGC1), aroQ2 (BP1026B_II0371, A0A0H3HWQ1)
  3-dehydroquinate = 3-dehydroshikimate + H2O [RHEA:21096]
Step 4 of 7: shikimate dehydrogenase (NADP(+)) (EC 1.1.1.25). Genes: aroE (BP1026B_I0330, A0A0H3HLP4)
  shikimate + NADP(+) = 3-dehydroshikimate + NADPH + H(+) [RHEA:17737]
Step 5 of 7: shikimate kinase (EC 2.7.1.71). Genes: aroK (BP1026B_I3398, A0A0H3HPZ5)
  shikimate + ATP = 3-phosphoshikimate + ADP + H(+) [RHEA:13121]
Step 6 of 7: 3-phosphoshikimate 1-carboxyvinyltransferase (EC 2.5.1.19). Genes: aroA (BP1026B_I0796, A0A0H3HGB8), BP1026B_I2841 (A0A0H3HNC2), aroA (BP1026B_I2840, A0A0H3HT10)
  3-phosphoshikimate + phosphoenolpyruvate = 5-O-(1-carboxyvinyl)-3-phosphoshikimate + phosphate [RHEA:21256]
Step 7 of 7: chorismate synthase (EC 4.2.3.5). Genes: aroC (BP1026B_I1929, A0A0H3HKT1)
  5-O-(1-carboxyvinyl)-3-phosphoshikimate = chorismate + phosphate [RHEA:21020]

Pathway: chorismate biosynthesis (metabolic intermediate biosynthesis) in Burkholderia pseudomallei 1026b.
